Organism: Mus musculus (translated from human by orthology)
Evidence: text mining, prediction, high-throughput screens or automatic expansion of pathway diagrams; not curated as such by hand

Text-mined or predicted regulation:
1. Transcription factors without a cited paper, each regulates transcription of [this gene product]: Ctcf [ENCODE-proximal, PAZAR, DoRothEA confidence D]; E2f1, Egr1, Esr1, Ets1, Fos, Foxa1, Prdm14, Tfap2c [PAZAR, DoRothEA confidence D]; Znf639 [ReMap, DoRothEA confidence D]

Target: Det1
Identifier: Q9D0A0
Protein name: DET1 homolog